Glycogen biosynthesis in Agrobacterium tumefaciens str. B6

Class: Glycan biosynthesis. Proteins placed by automatic annotation (unreviewed entries).

Member: glucose-1-phosphate adenylyltransferase (EC 2.7.7.27). Genes: glgC (AGR4A_Lc40814, A0A822V935)
  alpha-D-glucose 1-phosphate + ATP + H(+) = ADP-alpha-D-glucose + diphosphate [RHEA:12120]
Member: starch synthase (EC 2.4.1.21). Genes: glgA (AGR4A_Lc40813, A0A822V8F4)
  [(1->4)-alpha-D-glucosyl](n) + ADP-alpha-D-glucose = [(1->4)-alpha-D-glucosyl](n+1) + ADP + H(+) [RHEA:18189]
Other members. Genes: glgB (AGR4A_Lc40815, A0A822V3Y0)
